Organism: Lactuca sativa
Source: MapMan bin assignment (PLAZA 5.0)

C1-class protease (28):
Lsat_1_v5_gn_1_22260, Lsat_1_v5_gn_1_22320, Lsat_1_v5_gn_1_22340, Lsat_1_v5_gn_1_22360, Lsat_1_v5_gn_1_22380, Lsat_1_v5_gn_1_28720, Lsat_1_v5_gn_2_3121, Lsat_1_v5_gn_3_29981, Lsat_1_v5_gn_3_42561, Lsat_1_v5_gn_3_90340, Lsat_1_v5_gn_4_116941, Lsat_1_v5_gn_4_127640, Lsat_1_v5_gn_4_158581, Lsat_1_v5_gn_4_49720, Lsat_1_v5_gn_4_50080, Lsat_1_v5_gn_4_78460, Lsat_1_v5_gn_4_78480, Lsat_1_v5_gn_5_120261, Lsat_1_v5_gn_5_140700, Lsat_1_v5_gn_5_25381, Lsat_1_v5_gn_5_25740, Lsat_1_v5_gn_7_22980, Lsat_1_v5_gn_7_91860, Lsat_1_v5_gn_8_116441, Lsat_1_v5_gn_8_116461,
Lsat_1_v5_gn_8_116481, Lsat_1_v5_gn_8_18720, Lsat_1_v5_gn_9_48481

C2-class calcium-activated protease (1):
Lsat_1_v5_gn_6_53141

C13-class asparaginyl endopeptidase (8):
Lsat_1_v5_gn_3_2341, Lsat_1_v5_gn_3_2361, Lsat_1_v5_gn_5_45600, Lsat_1_v5_gn_6_7540, Lsat_1_v5_gn_6_90100, Lsat_1_v5_gn_6_90160, Lsat_1_v5_gn_6_90200, Lsat_1_v5_gn_6_90220

C15-class pyrrolidone-carboxylate (3):
Lsat_1_v5_gn_1_76121 Lsat_1_v5_gn_4_5421 Lsat_1_v5_gn_7_66520

C26-class gamma-glutamyl (3):
Lsat_1_v5_gn_5_110341, Lsat_1_v5_gn_8_64981, Lsat_1_v5_gn_9_115821

C50-class protease separase (2):
Lsat_1_v5_gn_1_119700 Lsat_1_v5_gn_5_109460

C97-class (19):
Lsat_1_v5_gn_1_18261, Lsat_1_v5_gn_1_31961, Lsat_1_v5_gn_1_32021, Lsat_1_v5_gn_2_131280, Lsat_1_v5_gn_4_121761, Lsat_1_v5_gn_4_155781, Lsat_1_v5_gn_4_85760, Lsat_1_v5_gn_5_180180, Lsat_1_v5_gn_5_8121, Lsat_1_v5_gn_5_98941, Lsat_1_v5_gn_6_19801, Lsat_1_v5_gn_6_19821, Lsat_1_v5_gn_6_93621, Lsat_1_v5_gn_7_42500, Lsat_1_v5_gn_7_89740, Lsat_1_v5_gn_8_6621, Lsat_1_v5_gn_8_90020, Lsat_1_v5_gn_9_12141, Lsat_1_v5_gn_9_91161

MapMan bin: Protein homeostasis > proteolysis > cysteine-type peptidase activities
Identifier: 19.4.1
Parent bin: Protein homeostasis > proteolysis
Child terms with annotated genes: Protein homeostasis > proteolysis > cysteine-type peptidase activities > C1-class protease (Papain) (28); Protein homeostasis > proteolysis > cysteine-type peptidase activities > C2-class calcium-activated protease (Phytocalpain) (1); Protein homeostasis > proteolysis > cysteine-type peptidase activities > C13-class asparaginyl endopeptidase (Legumain) (8); Protein homeostasis > proteolysis > cysteine-type peptidase activities > C15-class pyrrolidone-carboxylate peptidase (3); Protein homeostasis > proteolysis > cysteine-type peptidase activities > C26-class gamma-glutamyl peptidase (3); Protein homeostasis > proteolysis > cysteine-type peptidase activities > C50-class protease separase (AESP) (2); Protein homeostasis > proteolysis > cysteine-type peptidase activities > C97-class peptidase (PPPDE) (19)
